Organism: Corynebacterium glutamicum ATCC 13032, genome GCF_000011325.1 (Actinomycetota); 26 of 67 orthologous groups of one pathway present.

- DusA, tRNA-dihydrouridine synthase (COG0042; EC 1.3.1.91): CGL_RS12830 (WP_003858945.1, 381 aa)
  (1) 5,6-dihydrouridine(20) in tRNA + NADP(+) = uridine(20) in tRNA + NADPH + H(+). (2) 5,6-dihydrouridine(20) in tRNA + NAD(+) = uridine(20) in tRNA + NADH + H(+)
- MiaA, tRNA A37 N6-isopentenylltransferase MiaA (COG0324; EC 2.5.1.75): CGL_RS09675 (WP_011014773.1, 301 aa)
  adenosine(37) in tRNA + dimethylallyl diphosphate = N(6)-dimethylallyladenosine(37) in tRNA + diphosphate
- MiaB, tRNA A37 methylthiotransferase MiaB (COG0621; EC 2.8.4.3): CGL_RS09700 (WP_011014777.1, 526 aa)
  N(6)-dimethylallyladenosine(37) in tRNA + (sulfur carrier)-SH + AH2 + 2 S-adenosyl-L-methionine = 2-methylsulfanyl-N(6)-dimethylallyladenosine(37) in tRNA + (sulfur carrier)-H + 5'-deoxyadenosine + L-methionine + A + S-adenosyl-L-homocysteine + 2 H(+)
- TsaB, tRNA A37 threonylcarbamoyladenosine modification protein TsaB (COG1214): CGL_RS02975 (WP_011013751.1, 225 aa)
- TsaC, tRNA A37 threonylcarbamoyladenosine synthetase subunit TsaC/SUA5/YrdC (COG0009; EC 2.7.7.87): CGL_RS05990 (WP_003861324.1, 216 aa)
  L-threonine + hydrogencarbonate + ATP = L-threonylcarbamoyladenylate + diphosphate + H2O
- TsaD, tRNA A37 threonylcarbamoyltransferase TsaD (COG0533; EC 2.3.1.234): CGL_RS02985 (WP_011013752.1, 344 aa)
  L-threonylcarbamoyladenylate + adenosine(37) in tRNA = N(6)-L-threonylcarbamoyladenosine(37) in tRNA + AMP + H(+)
- TsaE, tRNA A37 threonylcarbamoyladenosine biosynthesis protein TsaE (COG0802): CGL_RS02960 (WP_003854549.1, 165 aa)
- TrmB, tRNA G46 N7-methylase TrmB (COG0220; EC 2.1.1.33): CGL_RS14275 (WP_011015448.1, 255 aa)
  guanosine(46) in tRNA + S-adenosyl-L-methionine = N(7)-methylguanosine(46) in tRNA + S-adenosyl-L-homocysteine
- TrmD, tRNA G37 N-methylase TrmD (COG0336; EC 2.1.1.228): CGL_RS10185 (WP_011014845.1, 292 aa)
  guanosine(37) in tRNA + S-adenosyl-L-methionine = N(1)-methylguanosine(37) in tRNA + S-adenosyl-L-homocysteine + H(+)
- MnmA, tRNA U34 2-thiouridine synthase MnmA/TrmU, contains the PP-loop ATPase domain (COG0482; EC 2.8.1.13): CGL_RS06180 (WP_003861382.1, 365 aa)
  S-sulfanyl-L-cysteinyl-[protein] + uridine(34) in tRNA + AH2 + ATP = 2-thiouridine(34) in tRNA + L-cysteinyl-[protein] + A + AMP + diphosphate + H(+)
- PcnB, tRNA nucleotidyltransferase/poly(A) polymerase (COG0617; EC 2.7.7.72): CGL_RS15340 (WP_003855284.1, 494 aa)
  a tRNA precursor + 2 CTP + ATP = a tRNA with a 3' CCA end + 3 diphosphate
- Gcd14, tRNA A58 N-methylase Trm61 (COG2519; EC 2.1.1.220): CGL_RS07500 (WP_003860005.1, 278 aa)
  adenosine(58) in tRNA + S-adenosyl-L-methionine = N(1)-methyladenosine(58) in tRNA + S-adenosyl-L-homocysteine + H(+)
- SpoU, tRNA G18 (ribose-2'-O)-methylase SpoU (COG0566; EC 2.1.1.34): CGL_RS04150 (WP_003862361.1, 276 aa), CGL_RS06935 (WP_003858706.1, 271 aa), CGL_RS13175 (WP_003863034.1, 313 aa), CGL_RS13815 (WP_031511861.1, 223 aa)
  guanosine(18) in tRNA + S-adenosyl-L-methionine = 2'-O-methylguanosine(18) in tRNA + S-adenosyl-L-homocysteine + H(+)
- TadA, tRNA(Arg) A34 adenosine deaminase TadA (COG0590; EC 3.5.4.33): CGL_RS01205 (WP_003855650.1, 159 aa), CGL_RS03225 (WP_011013788.1, 164 aa)
  adenosine(34) in tRNA + H2O + H(+) = inosine(34) in tRNA + NH4(+)
- RluF, tRNA(Tyr)-35 pseudouridylate synthase RluF (COG1187): CGL_RS07135 (WP_003863777.1, 320 aa)
- Tgt, Queuine/archaeosine tRNA-ribosyltransferase (COG0343; EC 2.4.2.29): CGL_RS01230 (WP_011013490.1, 418 aa)
  7-aminomethyl-7-carbaguanine + guanosine(34) in tRNA = 7-aminomethyl-7-carbaguanosine(34) in tRNA + guanine
- TilS, tRNA(Ile)-lysidine synthase TilS/MesJ or tRNA-C32 2-thiocytidine synthase TtcA (COG0037; EC 6.3.4.19;EC 2.8.1.-): CGL_RS13450 (WP_011015318.1, 314 aa)
  cytidine(34) in tRNA(Ile2) + L-lysine + ATP = lysidine(34) in tRNA(Ile2) + AMP + diphosphate + H(+)
- Trm4, tRNA-C34 or C48 C5-methylase Trm4/Trm9 (COG0144; EC:2.1.1.229;EC 2.1.1.-): CGL_RS07995 (WP_011265767.1, 511 aa)
  5-(carboxymethyl)uridine(34) in tRNA + S-adenosyl-L-methionine = 5-(2-methoxy-2-oxoethyl)uridine(34) in tRNA + S-adenosyl-L-homocysteine
- TrmA, tRNA/tmRNA/rRNA uracil-C5-methylase, TrmA/RlmC/RlmD family (COG2265; EC 2.1.1.35;EC 2.1.1.189;EC 2.1.1.190): CGL_RS09470 (WP_011014742.1, 412 aa)
  uridine(54) in tRNA + S-adenosyl-L-methionine = 5-methyluridine(54) in tRNA + S-adenosyl-L-homocysteine + H(+); uridine(747) in 23S rRNA + S-adenosyl-L-methionine = 5-methyluridine(747) in 23S rRNA + S-adenosyl-L-homocysteine + H(+); uridine(1939) in 23S rRNA + S-adenosyl-L-methionine = 5-methyluridine(1939) in 23S rRNA + S-adenosyl-L-homocysteine + H(+)
- Dcm, tRNA-C38 C5-methylase DNMT2/TRDMT1 (COG0270; EC 2.1.1.204): CGL_RS08865 (WP_011265811.1, 363 aa)
  cytidine(38) in tRNA + S-adenosyl-L-methionine = 5-methylcytidine(38) in tRNA + S-adenosyl-L-homocysteine + H(+)
- CmoM, tRNA-U34 5-carboxymethoxyuridine methylase CmoM (COG2227; EC:2.1.1.-): CGL_RS06425 (WP_011014262.1, 201 aa), CGL_RS07275 (WP_003856229.1, 194 aa), CGL_RS12725 (WP_011015210.1, 175 aa), CGL_RS14260 (WP_011015445.1, 257 aa)
- TapT, tRNA-U47 aminocarboxypropyltransferase TapT (COG1187; EC:2.5.1.25): CGL_RS07135 (WP_003863777.1, 320 aa)
  a uridine in tRNA + S-adenosyl-L-methionine = a 3-[(3S)-3-amino-3-carboxypropyl]uridine in tRNA + S-methyl-5'-thioadenosine + H(+)
- TrmL, tRNA(Leu) C34 or U34 (ribose-2'-O)-methylase TrmL, contains SPOUT domain (COG0219; EC 2.1.1.207): CGL_RS03235 (WP_003854647.1, 157 aa)
  (1) cytidine(34) in tRNA + S-adenosyl-L-methionine = 2'-O-methylcytidine(34) in tRNA + S-adenosyl-L-homocysteine + H(+). (2) 5-carboxymethylaminomethyluridine(34) in tRNA(Leu) + S-adenosyl-L-methionine = 5-carboxymethylaminomethyl-2'-O-methyluridine(34) in tRNA(Leu) + S-adenosyl-L-homocysteine + H(+)
- TrmR, tRNA 5-hydroxyU34 O-methylase TrmR/YrrM (COG4122; EC 2.1.1.-): CGL_RS00925 (WP_011013446.1, 138 aa), CGL_RS05585 (WP_003863800.1, 213 aa)
- TruA, tRNA-U38,U39,U40 pseudouridine synthase TruA (COG0101; EC 5.4.99.12): CGL_RS02850 (WP_003860639.1, 294 aa)
  uridine(38/39/40) in tRNA = pseudouridine(38/39/40) in tRNA
- TruB, tRNA-U55 pseudouridine synthase TruB (COG0130; EC 5.4.99.25): CGL_RS09845 (WP_011014799.1, 297 aa)
  uridine(55) in tRNA = pseudouridine(55) in tRNA
Not found in this genome: MiaE (COG4445), TcdA (COG1179), Bud32 (COG3642), Pcc1 (COG2892), Trm11 (COG1041), MnmC (COG4121), MnmE (COG0486), MnmG (COG0445), QueA (COG0809), QueC (COG0603), QueD (COG0720), QueE (COG0602), QueFC (COG0780), QueG (COG1600), CCA1 (COG1746), Cgi121 (COG1617), Pus10 (COG1258), SEN2 (COG1676), SelU (COG2603), Tan1 (COG1818), Thg1 (COG4021), TiaS (COG1571), TmcA (COG1444), TmcAL (COG1323), Trl1 (COG5324), Trm5 (COG2520), Trm7 (COG0293), TrmFO (COG1206), TrmJ (COG0565), CmoB (COG0500), TrmK (COG2384), TrmN6 (COG4123), TrmO (COG1720), TrmY (COG1901), Trm1 (COG1867), Trm10 (COG2419), Trm14 (COG0116), TruD (COG0585), Tyw1 (COG0731), Tyw3 (COG1590),  (COG2117)

Pathway or system: tRNA modification.
